Organism: Prodigiosinella confusarubida. Proteins placed by automatic annotation (unreviewed entries).

Member: long-chain-acyl-CoA dehydrogenase (EC 1.3.8.8); medium-chain acyl-CoA dehydrogenase (EC 1.3.8.7). Genes: fadE (Ser39006_007625, A0A2I5T556)
  a long-chain 2,3-saturated fatty acyl-CoA + oxidized [electron-transfer flavoprotein] + H(+) = a long-chain (2E)-enoyl-CoA + reduced [electron-transfer flavoprotein] [RHEA:17721]
  a medium-chain 2,3-saturated fatty acyl-CoA + oxidized [electron-transfer flavoprotein] + H(+) = a medium-chain (2E)-enoyl-CoA + reduced [electron-transfer flavoprotein] [RHEA:14477]
Member: acetyl-CoA C-acyltransferase (EC 2.3.1.16). Genes: fadA (Ser39006_000970, A0A2I5T1R1), fadI (Ser39006_010205, A0A2I5TIR8)
  an acyl-CoA + acetyl-CoA = a 3-oxoacyl-CoA + CoA [RHEA:21564]
Member: 3-hydroxyacyl-CoA dehydrogenase (EC 1.1.1.35). Genes: Ser39006_010210 (A0A2I5T6D0), Ser39006_000965 (A0A2I5TE41)
  a (3S)-3-hydroxyacyl-CoA + NAD(+) = a 3-oxoacyl-CoA + NADH + H(+) [RHEA:22432]

Pathway: fatty acid beta-oxidation (lipid metabolism) in Prodigiosinella confusarubida.
